Pathway: Nucleotide excision repair - Pandoraea apista
KEGG pathway papi03420
Organism: Pandoraea apista (Prokaryotes > Bacteria > Betaproteobacteria > Pandoraea)
The steps and any description are KEGG's general ones. This genome's genes are matched to them by orthology.
Class: Genetic Information Processing > Replication and repair

## Genes
  SG18_22225: transcription-repair coupling factor [K03723; EC 5.6.2.4]
  SG18_09365: excinuclease ABC subunit
  SG18_11835: excinuclease ABC subunit
  SG18_16425: excinuclease ABC subunit [K03702]
  SG18_04115: excinuclease ABC subunit [K03703]
